Mitogen-activated protein kinase 8 (Mapk8, UniProt P49185)

Organism: Rattus norvegicus
EC: 2.7.11.24

Function
Serine/threonine-protein kinase involved in various processes such as cell proliferation, differentiation, migration, transformation and programmed cell death. Extracellular stimuli such as proinflammatory cytokines or physical stress stimulate the stress-activated protein kinase/c-Jun N-terminal kinase (SAP/JNK) signaling pathway. In this cascade, two dual specificity kinases MAP2K4/MKK4 and MAP2K7/MKK7 phosphorylate and activate MAPK8/JNK1. In turn, MAPK8/JNK1 phosphorylates a number of transcription factors, primarily components of AP-1 such as JUN, JDP2 and ATF2 and thus regulates AP-1 transcriptional activity. Phosphorylates the replication licensing factor CDT1, inhibiting the interaction between CDT1 and the histone H4 acetylase HBO1 to replication origins. Loss of this interaction abrogates the acetylation required for replication initiation. Promotes stressed cell apoptosis by phosphorylating key regulatory factors including p53/TP53 and Yes-associates protein YAP1. In T-cells, MAPK8 and MAPK9 are required for polarized differentiation of T-helper cells into Th1 cells. Contributes to the survival of erythroid cells by phosphorylating the antagonist of cell death BAD upon EPO stimulation. Mediates starvation-induced BCL2 phosphorylation, BCL2 dissociation from BECN1, and thus activation of autophagy. Phosphorylates STMN2 and hence regulates microtubule dynamics, controlling neurite elongation in cortical neurons. In the developing brain, through its cytoplasmic activity on STMN2, negatively regulates the rate of exit from multipolar stage and of radial migration from the ventricular zone (By similarity). Phosphorylates several other substrates including heat shock factor protein 4 (HSF4), the deacetylase SIRT1, ELK1, or the E3 ligase ITCH. Phosphorylates the CLOCK-ARNTL/BMAL1 heterodimer and plays a role in the regulation of the circadian clock (By similarity). Phosphorylates the heat shock transcription factor HSF1, suppressing HSF1-induced transcriptional activity (By similarity). Phosphorylates POU5F1, which results in the inhibition of POU5F1's transcriptional activity and enhances its proteosomal degradation (By similarity).

Reactions catalysed
Transcription factor AP-1 => Transcription factor AP-1 + Phosphate

Reactions it takes part in
Mitogen-activated protein kinase 8 => Mitogen-activated protein kinase 8 + Phosphate; catalysed by Dual specificity mitogen-activated protein kinase kinase 7
Dual specificity mitogen-activated protein kinase kinase 4 + Dual specificity mitogen-activated protein kinase kinase 7 => Mitogen-activated protein kinase 8

Regulation
Mitogen-activated protein kinase 8 activates (+) Transcription factor AP-1
[Phosphate:Dual specificity mitogen-activated protein kinase kinase 7] activates (+) [Phosphate:Mitogen-activated protein kinase 8]
[Phosphate:Mitogen-activated protein kinase 8] activates (+) [Phosphate:Transcription factor AP-1]
Dual specificity mitogen-activated protein kinase kinase 4 + Phosphate activates (+) Mitogen-activated protein kinase 8
Mitogen-activated protein kinase 8 activates (+) [Transcription factor AP-1:Proto-oncogene c-Fos]